Selenocysteinyl-tRNA(Sec) biosynthesis in Streptomonospora litoralis

Class: Aminoacyl-tRNA biosynthesis. Proteins placed by automatic annotation (unreviewed entries).

Sub-pathway: L-seryl-tRNA(Sec) from L-serine and tRNA(Sec)
Step 1 of 1: serine--tRNA ligase (EC 6.1.1.11). Genes: serS2 (EKD16_21950, A0A4P6Q645)
  tRNA(Ser) + L-serine + ATP = L-seryl-tRNA(Ser) + AMP + diphosphate + H(+) [RHEA:12292]
  tRNA(Sec) + L-serine + ATP = L-seryl-tRNA(Sec) + AMP + diphosphate + H(+) [RHEA:42580]
Step 1 of 1: serine--tRNA ligase (EC 6.1.1.11). Genes: serS1 (EKD16_00450, A0A4V0ZJ16)
  tRNA(Sec) + L-serine + ATP = L-seryl-tRNA(Sec) + AMP + diphosphate + H(+) [RHEA:42580]
  tRNA(Ser) + L-serine + ATP = L-seryl-tRNA(Ser) + AMP + diphosphate + H(+) [RHEA:12292]
